One subsystem of EMBL GEMs Janibacter limosus NBRC 16128, a genome-scale metabolic model of Janibacter limosus NBRC 16128: 3 reactions and 7 genes.
The model file names no subsystems; reactions are grouped by the subsystem or pathway that their identifiers have in BiGG, VMH, KEGG or MetaCyc, so a group may be only a fragment of its pathway.

reaction | equation | compartment | EC | gene rule | PMID
Fatty acid  CoA ligase  hexadecanoate | ATP + CoA + Hexadecanoate (n-C16:0) -> AMP + Palmitoyl-CoA (n-C16:0CoA) + Diphosphate | cytosol | 6.2.1.3 | WP_068258619.1 or WP_068258764.1 or WP_068259004.1 or WP_068260877.1 or WP_068263871.1 or WP_068265986.1 or WP_068266421.1 | -
Fatty acid  CoA ligase  hexadecenoate | ATP + CoA + Hexadecenoate (n-C16:1) -> AMP + Hexadecenoyl-CoA (n-C16:1CoA) + Diphosphate | cytosol | - | WP_068258619.1 or WP_068258764.1 or WP_068259004.1 or WP_068266421.1 | -
Fatty acid  CoA ligase  octadecenoate | ATP + CoA + Octadecenoate (n-C18:1) -> AMP + Octadecenoyl-CoA (n-C18:1CoA) + Diphosphate | cytosol | - | WP_068258619.1 or WP_068258764.1 or WP_068259004.1 or WP_068266421.1 | -

Subsystem: Fatty acid activation